Protein biosynthesis > mRNA quality control > NMD Nonsense-Mediated Decay > SMG1C protein kinase complex > component SMG9
Sequoiadendron giganteum, MapMan bin assignment (PLAZA 5.0)

Identifier: 17.3.2.2.3
Parent bin: Protein biosynthesis > mRNA quality control > NMD Nonsense-Mediated Decay > SMG1C protein kinase complex

Genes assigned to this bin (1):
- SEGI_31434
